CMP-3-deoxy-D-manno-octulosonate biosynthesis in Kangiella profundi

Class: Nucleotide-sugar biosynthesis. Proteins placed by automatic annotation (unreviewed entries).

Sub-pathway: CMP-3-deoxy-D-manno-octulosonate from 3-deoxy-D-manno-octulosonate and CTP
Step 1 of 1: 3-deoxy-manno-octulosonate cytidylyltransferase (EC 2.7.7.38). Genes: kdsB (CW740_06370, A0A2K9A842)
  3-deoxy-alpha-D-manno-oct-2-ulosonate + CTP = CMP-3-deoxy-beta-D-manno-octulosonate + diphosphate [RHEA:23448]
